Organism: Lolium perenne
Source: MapMan bin assignment (PLAZA 5.0)

Genes assigned to this bin (4):
V3.Lp_chr3_0G18282, V3.Lp_chr1_0G14946, V3.Lp_chr4_0G20488, V3.Lp_chr2_0G3564

MapMan bin: RNA processing > messenger ribonucleoparticle (mRNP) export > TREX-2 mRNP trafficking complex > scaffold component GANP/SAC3
Identifier: 16.10.2.1
Parent bin: RNA processing > messenger ribonucleoparticle (mRNP) export > TREX-2 mRNP trafficking complex
